Methionine biosynthesis in Kordia SMS9

Genome GCF_003352465.1 (Bacteroidota); 7 of 10 orthologous groups present.

- ThrA, Homoserine dehydrogenase (COG0460; EC 1.1.1.3): KORDIASMS9_RS09540 (WP_114902627.1, 800 aa), KORDIASMS9_RS20640 (WP_114904675.1, 815 aa)
- MetC, Cystathionine gamma-synthase (COG0626; EC 2.5.1.48): KORDIASMS9_RS04290 (WP_114901656.1, 380 aa), KORDIASMS9_RS04305 (WP_114901659.1, 613 aa), KORDIASMS9_RS14080 (WP_114903453.1, 385 aa), KORDIASMS9_RS14935 (WP_114903616.1, 404 aa)
- MET2, Homoserine O-acetyltransferase (COG2021; EC 2.3.1.31): KORDIASMS9_RS09535 (WP_114905197.1, 329 aa)
- MET17, O-acetylhomoserine sulfhydrylase (COG2873; EC 2.5.1.49): KORDIASMS9_RS09530 (WP_114905196.1, 431 aa)
- MetH1, Methionine synthase I (cobalamin-dependent), methyltransferase domain (COG0646; EC 2.1.1.13): KORDIASMS9_RS01315 (WP_114901112.1, 333 aa)
- MetH2, Methionine synthase I, cobalamin-binding domain (COG1410; EC 2.1.1.13): KORDIASMS9_RS01305 (WP_114901110.1, 909 aa)
- MetK, S-adenosylmethionine synthetase (COG0192; EC 2.5.1.6): KORDIASMS9_RS09525 (WP_114902626.1, 418 aa)
Not found in this genome: MetA (COG1897), MetE (COG0620), MetK2 (COG1812)
